# Alanine, aspartate and glutamate metabolism - Staphylococcus ratti
KEGG pathway srai00250
Organism: Staphylococcus ratti (Prokaryotes > Bacteria > Bacilli > Staphylococcus)
The steps and any description are KEGG's general ones. This genome's genes are matched to them by orthology.
Class: Metabolism > Amino acid metabolism

Reactions:
* L-Glutamate <=> Ammonia + 2-Oxoglutarate. L-Glutamate + NAD+ + H2O <=> 2-Oxoglutarate + Ammonia + NADH + H+ (R00243, EC 1.4.1.2). Catalysed by glutamate dehydrogenase: LN051_08445.
* L-Glutamate <=> Ammonia + 2-Oxoglutarate. L-Glutamate + NADP+ + H2O <=> 2-Oxoglutarate + Ammonia + NADPH + H+ (R00248, EC 1.4.1.13). Catalysed by glutamate synthase (NADPH) large chain: gltB (LN051_10730); glutamate synthase (NADPH) small chain: LN051_10725.
* L-Glutamine + 2-Oxoglutarate => L-Glutamate. 2 L-Glutamate + NADP+ <=> L-Glutamine + 2-Oxoglutarate + NADPH + H+ (R00114, EC 1.4.1.13). Catalysed by glutamate synthase (NADPH) large chain: gltB; glutamate synthase (NADPH) small chain: LN051_10725.
* L-Glutamate => L-Glutamine. ATP + L-Glutamate + Ammonia <=> ADP + Orthophosphate + L-Glutamine (R00253, EC 6.3.1.2). Catalysed by glutamine synthetase: glnA (LN051_06690).
* L-Glutamine => Ammonia + L-Glutamate. L-Glutamine + H2O <=> L-Glutamate + Ammonia (R00256, EC 3.5.1.2, 6.3.5.5). Catalysed by carbamoyl-phosphate synthase large subunit: carB (LN051_07280); carbamoyl-phosphate synthase small subunit: LN051_07285; phosphoribosylformylglycinamidine synthase subunit PurQ / glutaminase: purQ (LN051_07855).
* L-Glutamine => Carbamoyl phosphate. 2 ATP + L-Glutamine + HCO3- + H2O <=> 2 ADP + Orthophosphate + L-Glutamate + Carbamoyl phosphate (R00575, EC 6.3.5.5). Catalysed by carbamoyl-phosphate synthase large subunit: carB; carbamoyl-phosphate synthase small subunit: LN051_07285.
* 2-Oxoglutaramate => 2-Oxoglutarate. 2-Oxoglutaramate + H2O <=> 2-Oxoglutarate + Ammonia (R00269, EC 3.5.1.3). Catalysed by omega-amidase: LN051_03605.
* L-Glutamine => D-Glucosamine 6-phosphate. L-Glutamine + D-Fructose 6-phosphate <=> L-Glutamate + D-Glucosamine 6-phosphate (R00768, EC 2.6.1.16). Catalysed by glutamine---fructose-6-phosphate transaminase (isomerizing): glmS (LN051_03045).
* L-Glutamine => 5-Phosphoribosylamine. 5-Phosphoribosylamine + Diphosphate + L-Glutamate <=> L-Glutamine + 5-Phospho-alpha-D-ribose 1-diphosphate + H2O (R01072, EC 2.4.2.14). Catalysed by amidophosphoribosyltransferase: purF (LN051_07845).
* (S)-1-Pyrroline-5-carboxylate <=> L-Glutamate. (S)-1-Pyrroline-5-carboxylate + NAD+ + 2 H2O <=> L-Glutamate + NADH + H+ (R00707, EC 1.2.1.88). Catalysed by 1-pyrroline-5-carboxylate dehydrogenase: pruA (LN051_08455).
* (S)-1-Pyrroline-5-carboxylate <=> L-Glutamate. (S)-1-Pyrroline-5-carboxylate + NADP+ + 2 H2O <=> L-Glutamate + NADPH + H+ (R00708, EC 1.2.1.88). Catalysed by 1-pyrroline-5-carboxylate dehydrogenase: pruA.
* Pyruvate => L-Alanine. L-Alanine + NAD+ + H2O <=> Pyruvate + Ammonia + NADH + H+ (R00396, EC 1.4.1.1). Catalysed by alanine dehydrogenase: ald (LN051_04965).
* 2-Oxosuccinamate => Oxaloacetate. 2-Oxosuccinamate + H2O <=> Oxaloacetate + Ammonia (R00348, EC 3.5.1.3). Catalysed by omega-amidase: LN051_03605.
* L-Asparagine => L-Aspartate. L-Asparagine + H2O <=> L-Aspartate + Ammonia (R00485, EC 3.5.1.1). Catalysed by L-asparaginase: LN051_06015.
* L-Aspartate => N6-(1,2-Dicarboxyethyl)-AMP. GTP + IMP + L-Aspartate <=> GDP + Orthophosphate + N6-(1,2-Dicarboxyethyl)-AMP (R01135, EC 6.3.4.4). Catalysed by adenylosuccinate synthase: LN051_00090.
* N6-(1,2-Dicarboxyethyl)-AMP => Fumarate. N6-(1,2-Dicarboxyethyl)-AMP <=> Fumarate + AMP (R01083, EC 4.3.2.2). Catalysed by adenylosuccinate lyase: purB (LN051_03790).
* L-Aspartate => N-Carbamoyl-L-aspartate. Carbamoyl phosphate + L-Aspartate <=> Orthophosphate + N-Carbamoyl-L-aspartate (R01397, EC 2.1.3.2). Catalysed by aspartate carbamoyltransferase catalytic subunit: LN051_07295.
* L-Aspartate => N-(L-Arginino)succinate. ATP + L-Citrulline + L-Aspartate <=> AMP + Diphosphate + N-(L-Arginino)succinate (R01954, EC 6.3.4.5). Catalysed by argininosuccinate synthase: LN051_08425.
* N-(L-Arginino)succinate => Fumarate. N-(L-Arginino)succinate <=> Fumarate + L-Arginine (R01086, EC 4.3.2.1). Catalysed by argininosuccinate lyase: argH (LN051_08430).

Compounds on the reference map, across all species:
Ammonia; Pyruvate; L-Glutamate; 2-Oxoglutarate; Oxaloacetate; L-Alanine; Succinate; L-Aspartate; L-Glutamine; Fumarate; L-Asparagine; Citrate; Carbamoyl phosphate; Succinate semialdehyde; 4-Aminobutanoate; D-Glucosamine 6-phosphate; D-Aspartate; N-Carbamoyl-L-aspartate; 2-Oxoglutaramate; N-Acetyl-L-aspartate; 2-Oxosuccinamate; 5-Phosphoribosylamine; N-(L-Arginino)succinate; N6-(1,2-Dicarboxyethyl)-AMP; (S)-1-Pyrroline-5-carboxylate; N-Acetylaspartylglutamate; beta-Citryl-L-glutamate; N-Acetylaspartylglutamylglutamate

Related pathways:
* Glycolysis / Gluconeogenesis; Citrate cycle (TCA cycle); Arginine biosynthesis; Purine metabolism; Pyrimidine metabolism; Glycine, serine and threonine metabolism; Monobactam biosynthesis; Lysine biosynthesis; Arginine and proline metabolism; Histidine metabolism; beta-Alanine metabolism; Cyanoamino acid metabolism; D-Amino acid metabolism; Glutathione metabolism; Amino sugar and nucleotide sugar metabolism; Pyruvate metabolism; Glyoxylate and dicarboxylate metabolism; Butanoate metabolism; C5-Branched dibasic acid metabolism; Nicotinate and nicotinamide metabolism; Pantothenate and CoA biosynthesis; Porphyrin metabolism; Nitrogen metabolism
